One subsystem of EMBL GEMs Bacillus mannanilyticus JCM 10596, a genome-scale metabolic model of Bacillus mannanilyticus JCM 10596: 5 reactions and 5 genes.
The model file names no subsystems; reactions are grouped by the subsystem or pathway that their identifiers have in BiGG, VMH, KEGG or MetaCyc, so a group may be only a fragment of its pathway.

reaction | equation | compartment | EC | gene rule | PMID
3-hydroxyacyl-CoA dehydratase (3-hydroxyisobutyryl-CoA) (mitochondria) | H2O + 2-Methylprop-2-enoyl-CoA → (S)-3-Hydroxyisobutyryl-CoA | cytosol | 4.2.1.17 | - | -
2 Methylprop 2 enoyl CoA  2 Methylbut 2 enoyl CoA | H2O + Trans-2-Methylbut-2-enoyl-CoA ⇌ (S)-3-Hydroxy-2-methylbutyryl-CoA | cytosol | 4.2.1.17 | WP_025027972.1 or WP_025028052.1 | -
3 hydroxyacyl CoA dehydrogenase  2 Methylacetoacetyl CoA | NAD+ + (S)-3-Hydroxy-2-methylbutyryl-CoA ⇌ H+ + NADH + 2-Methyl-3-acetoacetyl-CoA | cytosol | 1.1.1.35 | WP_025025650.1 | -
2-Methylacetyl-CoA thiolase | CoA + 2-Methyl-3-acetoacetyl-CoA → Acetyl-CoA + Propanoyl-CoA | cytosol | 2.3.1.9 | WP_025025651.1 or WP_025025765.1 | -
2-oxoisovalerate dehydrogenase (acylating; 3-methyl-2-oxopentanoate) | (S)-3-Methyl-2-oxopentanoate + CoA + NAD+ → CO2 + NADH + 2-Methylbutanoyl-CoA | cytosol | 1.2.1.25 | - | -

Subsystem: Valine, leucine and isoleucine degradation